Organism: Streptomyces auratus AGR0001. Proteins placed by automatic annotation (unreviewed entries).

Member: beta-ketoacyl-[acyl-carrier-protein] synthase III (EC 2.3.1.180). Genes: fabH (SU9_023555, J1RT47), fabH (SU9_009950, J1S296)
  malonyl-[ACP] + acetyl-CoA + H(+) = 3-oxobutanoyl-[ACP] + CO2 + CoA [RHEA:12080]
Member: 3-oxoacyl-[acyl-carrier-protein] reductase (EC 1.1.1.100). Genes: fabG (SU9_007035, J2JW79)
  a (3R)-hydroxyacyl-[ACP] + NADP(+) = a 3-oxoacyl-[ACP] + NADPH + H(+) [RHEA:17397]
Member: beta-ketoacyl-[acyl-carrier-protein] synthase I (EC 2.3.1.41); beta-ketoacyl-[acyl-carrier-protein] synthase II (EC 2.3.1.179). Genes: fabF (SU9_009960, J2JXV0)
  a fatty acyl-[ACP] + malonyl-[ACP] + H(+) = a 3-oxoacyl-[ACP] + holo-[ACP] + CO2 [RHEA:22836]
  (9Z)-hexadecenoyl-[ACP] + malonyl-[ACP] + H(+) = 3-oxo-(11Z)-octadecenoyl-[ACP] + holo-[ACP] + CO2 [RHEA:55040]
Other members. Genes: acpP (SU9_009955, J1ZTE2)

Pathway: fatty acid biosynthesis (lipid metabolism) in Streptomyces auratus AGR0001.
